Selenocompound metabolism - Ictalurus punctatus (channel catfish)
KEGG pathway ipu00450
Organism: Ictalurus punctatus (channel catfish) (Eukaryotes > Animals > Fishes > Siluriformes)
Derived from the reference map by orthology, which does not show that the pathway is active here.
Class: Metabolism > Metabolism of other amino acids

## Reactions
  L-Selenocysteine => L-Alanine + Hydrogen selenide. L-Selenocysteine + Reduced acceptor <=> Hydrogen selenide + L-Alanine + Acceptor (R03599, EC 4.4.1.16). Catalysed by selenocysteine lyase: scly (108272106).
  Hydrogen selenide => Selenophosphoric acid. ATP + Hydrogen selenide + H2O <=> AMP + Selenophosphoric acid + Orthophosphate (R03595, EC 2.7.9.3). Catalysed by selenide, water dikinase: sephs1 (108264445), sephs3 (108275954).
  O-Phosphoseryl-tRNA(Sec) + Selenophosphoric acid => L-Selenocysteinyl-tRNA(Sec). O-Phosphoseryl-tRNA(Sec) + Selenophosphoric acid + H2O <=> L-Selenocysteinyl-tRNA(Sec) + 2 Orthophosphate (R08224, EC 2.9.1.2). Catalysed by O-phospho-L-seryl-tRNASec:L-selenocysteinyl-tRNA synthase: sepsecs (108267743).
  Selenate => Adenylyl selenate. ATP + Selenate <=> Diphosphate + Adenylyl selenate (R04929, EC 2.7.7.4). Catalysed by 3'-phosphoadenosine 5'-phosphosulfate synthase: papss1 (108262956), papss2b (108273660).
  Se-Methyl-L-selenocysteine => Methaneselenol. Se-Methyl-L-selenocysteine + H2O <=> Pyruvate + Ammonia + Methaneselenol (R09366, EC 4.4.1.1, 4.4.1.13). Catalysed by kynurenine---oxoglutarate transaminase / cysteine-S-conjugate beta-lyase / glutamine---phenylpyruvate transaminase: 108260319, 108260321, 108260322, 108271869; cystathionine gamma-lyase: cth (108271847).
  Se-Methyl-L-selenocysteine => Methylselenopyruvate. Se-Methyl-L-selenocysteine + 4-Methylthio-2-oxobutanoic acid <=> Methylselenopyruvate + L-Methionine (R09373, EC 2.6.1.-). Catalysed by kynurenine---oxoglutarate transaminase / cysteine-S-conjugate beta-lyase / glutamine---phenylpyruvate transaminase: 108260319, 108260321, 108260322, 108271869.
  L-Selenocystathionine => Selenohomocysteine. L-Selenocystathionine + H2O <=> Selenohomocysteine + Ammonia + Pyruvate (R04941, EC 4.4.1.13). Catalysed by kynurenine---oxoglutarate transaminase / cysteine-S-conjugate beta-lyase / glutamine---phenylpyruvate transaminase: 108260319, 108260321, 108260322, 108271869.
  Selenohomocysteine => L-Selenomethionine. Selenohomocysteine + 5-Methyltetrahydropteroyltri-L-glutamate <=> L-Selenomethionine + Tetrahydropteroyltri-L-glutamate (R09365, EC 2.1.1.13). Catalysed by 5-methyltetrahydrofolate--homocysteine methyltransferase: mtr (108274080).
  L-Selenomethionine => Methaneselenol. L-Selenomethionine + H2O <=> Methaneselenol + Ammonia + 2-Oxobutanoate (R04770, EC 4.4.1.1). Catalysed by cystathionine gamma-lyase: cth.
  L-Selenomethionine => Selenomethionyl-tRNA(Met). ATP + L-Selenomethionine + tRNA(Met) <=> AMP + Diphosphate + Selenomethionyl-tRNA(Met) (R04773, EC 6.1.1.10). Catalysed by methionyl-tRNA synthetase: mars1 (108271879), mars2 (108274677).
  Selenite => Hydrogen selenide. Hydrogen selenide + 3 NADP+ + 3 H2O <=> Selenite + 3 NADPH + 5 H+ (R03596, EC 1.8.1.9). Catalysed by thioredoxin reductase (NADPH): txnrd2.2 (108255792), txnrd3 (108271992).
  L-Seryl-tRNA(Sec) => O-Phosphoseryl-tRNA(Sec). L-Seryl-tRNA(Sec) + ATP <=> O-Phosphoseryl-tRNA(Sec) + ADP (R08223, EC 2.7.1.164). Catalysed by O-phosphoseryl-tRNA(Sec) kinase: pstk (108273621).
  Methylselenic acid => Methaneselenol. 2 NADPH + 2 H+ + Methylselenic acid <=> 2 NADP+ + 2 H2O + Methaneselenol (R09372, EC 1.8.1.9). Catalysed by thioredoxin reductase (NADPH): txnrd2.2, txnrd3.
